Path2Models BMID000000141690: Valine, leucine and isoleucine degradation
Organism: Photorhabdus luminescens subsp. laumondii (strain TT01)
23 reactions and 20 genes.
The model assigns no subsystems; reactions are grouped by the KEGG pathway of their KEGG reaction, so a group may be only a fragment of its pathway. Arrows are two-way because the pipeline did not curate directions.

- H(+) + [Dihydrolipoyllysine-residue (2-methylpropanoyl)transferase] S-(2-methylpropanoyl)dihydrolipoyllysine + Thiamine diphosphate ⇌ 2-Methyl-1-hydroxypropyl-TPP + Enzyme N6-(lipoyl)lysine in the intracellular. R07600 (EC 1.2.4.4), encoded by plu1883 or plu2795.
- 2 H(+) + 3-methyl-2-oxobutanoate + Thiamine diphosphate ⇌ CO(2) + 2-Methyl-1-hydroxypropyl-TPP in the intracellular. R07599 (EC 1.2.4.4), encoded by plu1883 or plu2795.
- 2 H(+) + (S)-3-methyl-2-oxovalerate + Thiamine diphosphate ⇌ CO(2) + 2-Methyl-1-hydroxybutyl-TPP in the intracellular. R07603 (EC 1.2.4.4), encoded by plu1883 or plu2795 or plu3621.
- H(+) + [Dihydrolipoyllysine-residue (2-methylpropanoyl)transferase] S-(2-methylbutanoyl)dihydrolipoyllysine + Thiamine diphosphate ⇌ 2-Methyl-1-hydroxybutyl-TPP + Enzyme N6-(lipoyl)lysine in the intracellular. R07604 (EC 1.2.4.4), encoded by plu1883 or plu2795 or plu3621.
- H(+) + NADH(2-) + Enzyme N6-(lipoyl)lysine ⇌ dihydrolipoylprotein + NAD(+) in the intracellular. enzyme N6-(dihydrolipoyl)lysine:NAD+ oxidoreductase (EC 1.8.1.4), encoded by plu3621 or plu1430 or plu1431 or plu1883 or plu2795 or plu3622 or plu3623.
- dihydrolipoylprotein + 2-methylbutanoyl-CoA ⇌ CoA + [Dihydrolipoyllysine-residue (2-methylpropanoyl)transferase] S-(2-methylbutanoyl)dihydrolipoyllysine in the intracellular. (S)-2-methylbutanoyl-CoA:enzyme N6-(dihydrolipoyl)lysine S-(2-methylbutanoyl)transferase (EC 2.3.1.168), encoded by plu1883 or plu2795 or plu3621.
- 3-hydroxy-2-isobutyrate + NAD(+) ⇌ H(+) + NADH(2-) + (S)-methylmalonate semialdehyde in the intracellular. 3-Hydroxy-2-methylpropanoate:NAD+ oxidoreductase (EC 1.1.1.31, 1.1.1.35), encoded by plu3200 or plu4402.
- H2O + NAD(+) + (S)-methylmalonate semialdehyde ⇌ 2 H(+) + NADH(2-) + methylmalonate(2-) in the intracellular. (S)-Methylmalonate semialdehyde:NAD+ oxidoreductase (EC 1.2.1.3), encoded by plu0142.
- CoA + NAD(+) + (S)-methylmalonate semialdehyde ⇌ NADH(2-) + CO(2) + propionyl-CoA(4-) in the intracellular. (S)-Methylmalonate semialdehyde:NAD+ oxidoreductase (CoA-propanoylating) (EC 1.2.1.27), encoded by plu1806.
- 2 H(+) + 4-methyl-2-oxopentanoate + Thiamine diphosphate ⇌ CO(2) + 3-Methyl-1-hydroxybutyl-TPP in the intracellular. R07601 (EC 1.2.4.4), encoded by plu1883 or plu2795.
- H(+) + [Dihydrolipoyllysine-residue (2-methylpropanoyl)transferase] S-(3-methylbutanoyl)dihydrolipoyllysine + Thiamine diphosphate ⇌ 3-Methyl-1-hydroxybutyl-TPP + Enzyme N6-(lipoyl)lysine in the intracellular. R07602 (EC 1.2.4.4), encoded by plu1883 or plu2795.
- H(+) + NADH(2-) + 2-methylacetoacetyl-CoA(4-) ⇌ (2S,3S)-3-hydroxy-2-methylbutanoyl-CoA(4-) + NAD(+) in the intracellular. (2S,3S)-3-hydroxy-2-methylbutanoyl-CoA:NAD+ oxidoreductase (EC 1.1.1.178, 1.1.1.35), encoded by plu3200 or plu4402.
- H2O + 2-methylbut-2-enoyl-CoA ⇌ (2S,3S)-3-hydroxy-2-methylbutanoyl-CoA(4-) in the intracellular. (2S,3S)-3-Hydroxy-2-methylbutanoyl-CoA hydro-liase (EC 4.2.1.17), encoded by plu3200 or plu4402.
- H(+) + NADH(2-) + NH4(+) + 4-methyl-2-oxopentanoate ⇌ L-leucine zwitterion + H2O + NAD(+) in the intracellular. L-leucine:NAD+ oxidoreductase (deaminating) (EC 1.4.1.9), encoded by plu1438 or plu3042 or plu4683.
- 4-methyl-2-oxopentanoate + L-glutamate ⇌ L-leucine zwitterion + 2-oxoglutarate in the intracellular. L-Leucine:2-oxoglutarate aminotransferase (EC 2.6.1.42, 2.6.1.6, 2.6.1.67), encoded by plu1438 or plu3042 or plu4683.
- 3-methyl-2-oxobutanoate + L-glutamate ⇌ L-valine zwitterion + 2-oxoglutarate in the intracellular. L-Valine:2-oxoglutarate aminotransferase (EC 2.6.1.42, 2.6.1.6), encoded by plu1438 or plu3042 or plu4683 or plu0291 or plu3091.
- 2-oxoglutarate + L-isoleucine zwitterion ⇌ (S)-3-methyl-2-oxovalerate + L-glutamate in the intracellular. L-Isoleucine:2-oxoglutarate aminotransferase (EC 2.6.1.42, 2.6.1.67), encoded by plu1438 or plu3042 or plu4683.
- H2O + L-isoleucine zwitterion + dioxygen ⇌ NH4(+) + hydrogen peroxide + (S)-3-methyl-2-oxovalerate in the intracellular. L-Isoleucine:oxygen oxidoreductase (deaminating) (EC 1.4.3.2), encoded by plu1438 or plu3042 or plu4683.
- H(+) + NADH(2-) + NH4(+) + 3-methyl-2-oxobutanoate ⇌ L-valine zwitterion + H2O + NAD(+) in the intracellular. L-Valine:NAD+ oxidoreductase(deaminating) (EC 1.4.1.23, 1.4.1.9), encoded by plu0291 or plu1438 or plu3042 or plu3091 or plu4683.
- CoA + 2-methylacetoacetyl-CoA(4-) ⇌ acetyl-CoA(4-) + propionyl-CoA(4-) in the intracellular. acetyl-CoA:propanoyl-CoA 2-C-acetyltransferase (EC 2.3.1.16, 2.3.1.9), encoded by plu0146 or plu3201 or plu4403.
- L-alanine zwitterion + (S)-methylmalonate semialdehyde ⇌ (S)-3-aminoisobutyric acid zwitterion + pyruvate in the intracellular. L-Alanine:3-oxopropanoate aminotransferase (EC 2.6.1.18), encoded by plu2260.
- H2O + 3-methylbut-2-enoyl-CoA ⇌ 3-hydroxyisovaleryl-CoA in the intracellular. 3-Hydroxyisopentyl-CoA hydro-lyase (EC 4.2.1.17), encoded by plu3200 or plu4402.
- H2O + methacrylyl-CoA ⇌ (S)-3-hydroxyisobutyryl-CoA in the intracellular. (S)-3-Hydroxyisobutyryl-CoA hydro-lyase (EC 4.2.1.17), encoded by plu3200 or plu4402.

Genes: plu3621, plu1430, plu1431, plu1883, plu2795, plu3622, plu3623, plu3200, plu4402, plu1438, plu3042, plu4683, plu0291, plu3091, plu0146, plu3201, plu4403, plu0142, plu1806, plu2260